Organism: Helicobacter didelphidarum. Proteins placed by automatic annotation (unreviewed entries).

Sub-pathway: dUMP from dCTP (dUTP route)
Step 1 of 2: dCTP deaminase (EC 3.5.4.13). Genes: dcd (CQA53_04405, A0A3D8IMX7)
  dCTP + H2O + H(+) = dUTP + NH4(+) [RHEA:22680]

Pathway: dUMP biosynthesis (pyrimidine metabolism) in Helicobacter didelphidarum.
